Lipoic acid metabolism - Sinorhizobium fredii HH103
KEGG pathway sfh00785
Organism: Sinorhizobium fredii HH103 (Prokaryotes > Bacteria > Alphaproteobacteria > Sinorhizobium)
The steps and any description are KEGG's general ones. This genome's genes are matched to them by orthology.
Class: Metabolism > Metabolism of cofactors and vitamins

[Pyruvate oxidation, pyruvate => acetyl-CoA (module M00307, complete in this genome)]
1. Pyruvate + Thiamin diphosphate => 2-(alpha-Hydroxyethyl)thiamine diphosphate. Pyruvate + Thiamin diphosphate <=> 2-(alpha-Hydroxyethyl)thiamine diphosphate + CO2 (R00014, EC 1.2.4.1). Catalysed by pyruvate dehydrogenase E1 component subunit alpha: pdhA (SFHH103_01168); pyruvate dehydrogenase E1 component subunit beta: pdhB (SFHH103_01169).
2. 2-(alpha-Hydroxyethyl)thiamine diphosphate + Enzyme N6-(lipoyl)lysine <=> [Dihydrolipoyllysine-residue acetyltransferase] S-acetyldihydrolipoyllysine + Thiamin diphosphate (R03270, EC 1.2.4.1). Catalysed by pyruvate dehydrogenase E1 component subunit alpha: pdhA; pyruvate dehydrogenase E1 component subunit beta: pdhB.
3. [Dihydrolipoyllysine-residue acetyltransferase] S-acetyldihydrolipoyllysine => Acetyl-CoA + Enzyme N6-(dihydrolipoyl)lysine. Acetyl-CoA + Enzyme N6-(dihydrolipoyl)lysine <=> CoA + [Dihydrolipoyllysine-residue acetyltransferase] S-acetyldihydrolipoyllysine (R02569, EC 2.3.1.12). Catalysed by pyruvate dehydrogenase E2 component (dihydrolipoyllysine-residue acetyltransferase): SFHH103_01170.
  Alternative to steps 1-3: Pyruvate => Acetyl-CoA. Pyruvate + CoA + NAD+ <=> Acetyl-CoA + CO2 + NADH + H+ (R00209, EC 1.2.1.104). Catalysed by pyruvate dehydrogenase E1 component subunit alpha: pdhA; pyruvate dehydrogenase E1 component subunit beta: pdhB; dihydrolipoyl dehydrogenase: lpda1 (SFHH103_01173), lpdA2 (SFHH103_03001), lpda3 (SFHH103_03154); pyruvate dehydrogenase E2 component (dihydrolipoyllysine-residue acetyltransferase): SFHH103_01170.
4. Enzyme N6-(dihydrolipoyl)lysine <=> Enzyme N6-(lipoyl)lysine. Enzyme N6-(dihydrolipoyl)lysine + NAD+ <=> Enzyme N6-(lipoyl)lysine + NADH + H+ (R07618, EC 1.8.1.4). Catalysed by dihydrolipoyl dehydrogenase: lpda1, lpdA2, lpda3.

[Lipoic acid biosynthesis, plants and bacteria, octanoyl-ACP => dihydrolipoyl-E2/H (module M00881, complete in this genome)]
1. Octanoyl-[acp] => [Lipoyl-carrier protein E2]-N6-octanoyl-L-lysine. Octanoyl-[acp] + Lipoyl-carrier protein E2 <=> [Lipoyl-carrier protein E2]-N6-octanoyl-L-lysine + Acyl-carrier protein (R12427, EC 2.3.1.181). Catalysed by lipoyl(octanoyl) transferase: lipB (SFHH103_01116).
2. [Lipoyl-carrier protein E2]-N6-octanoyl-L-lysine => Enzyme N6-(dihydrolipoyl)lysine. [Lipoyl-carrier protein E2]-N6-octanoyl-L-lysine + [Fe-S] cluster scaffold protein carrying a [4Fe-4S]2+ cluster + 2 S-Adenosyl-L-methionine + 2 Reduced [2Fe-2S] ferredoxin + 8 H+ <=> Enzyme N6-(dihydrolipoyl)lysine + [Fe-S] cluster scaffold protein + 2 Hydrogen sulfide + 4 Fe2+ + 2 L-Methionine + 2 5'-Deoxyadenosine + 2 Oxidized [2Fe-2S] ferredoxin (R12423, EC 2.8.1.8). Catalysed by lipoyl synthase: lipa3 (SFHH103_01175).
3. From the substrate of step 1: Octanoyl-[acp] => [Glycine cleavage system H]-N6-octanoyl-L-lysine. Octanoyl-[acp] + Glycine cleavage system H <=> [Glycine cleavage system H]-N6-octanoyl-L-lysine + Acyl-carrier protein (R12428, EC 2.3.1.181). Catalysed by lipoyl(octanoyl) transferase: lipB.
4. [Glycine cleavage system H]-N6-octanoyl-L-lysine => Dihydrolipoylprotein. [Glycine cleavage system H]-N6-octanoyl-L-lysine + [Fe-S] cluster scaffold protein carrying a [4Fe-4S]2+ cluster + 2 S-Adenosyl-L-methionine + 2 Reduced [2Fe-2S] ferredoxin + 8 H+ <=> Dihydrolipoylprotein + [Fe-S] cluster scaffold protein + 2 Hydrogen sulfide + 4 Fe2+ + 2 L-Methionine + 2 5'-Deoxyadenosine + 2 Oxidized [2Fe-2S] ferredoxin (R12424, EC 2.8.1.8). Catalysed by lipoyl synthase: lipa3.

[Glycine cleavage system (module M00621, complete in this genome)]
1. Glycine + Lipoylprotein <=> [Protein]-S8-aminomethyldihydrolipoyllysine + CO2 (R03425, EC 1.4.4.2). Catalysed by glycine cleavage system P protein (glycine dehydrogenase): gcvP (SFHH103_01441).
2. [Protein]-S8-aminomethyldihydrolipoyllysine + Tetrahydrofolate <=> Dihydrolipoylprotein + 5,10-Methylenetetrahydrofolate + Ammonia (R04125, EC 2.1.2.10). Catalysed by glycine cleavage system T protein (aminomethyltransferase): gcvt3 (SFHH103_01443).
3. Dihydrolipoylprotein <=> Lipoylprotein. Dihydrolipoylprotein + NAD+ <=> Lipoylprotein + NADH + H+ (R03815, EC 1.8.1.4). Catalysed by dihydrolipoyl dehydrogenase: lpda1, lpdA2, lpda3.
4. From the substrate of step 2: Glycine + Tetrahydrofolate => Ammonia + 5,10-Methylenetetrahydrofolate. Glycine + Tetrahydrofolate + NAD+ <=> 5,10-Methylenetetrahydrofolate + Ammonia + CO2 + NADH + H+ (R01221, EC 1.4.1.27). Catalysed by glycine cleavage system P protein (glycine dehydrogenase): gcvP; dihydrolipoyl dehydrogenase: lpda1, lpdA2, lpda3; glycine cleavage system T protein (aminomethyltransferase): gcvt3; glycine cleavage system H protein: gcvH (SFHH103_01442).

[Further reactions]
  Links Enzyme N6-(dihydrolipoyl)lysine + 2-Methylpropanoyl-CoA and [Dihydrolipoyllysine-residue (2-methylpropanoyl)transferase] S-(2-methylpropanoyl)dihydrolipoyllysine. 2-Methylpropanoyl-CoA + Enzyme N6-(dihydrolipoyl)lysine <=> CoA + [Dihydrolipoyllysine-residue (2-methylpropanoyl)transferase] S-(2-methylpropanoyl)dihydrolipoyllysine (R02662, EC 2.3.1.168). Catalysed by 2-oxoisovalerate dehydrogenase E2 component (dihydrolipoyl transacylase): bkdB (SFHH103_03000).
  Links Enzyme N6-(dihydrolipoyl)lysine + (S)-2-Methylbutanoyl-CoA and [Dihydrolipoyllysine-residue (2-methylpropanoyl)transferase] S-(2-methylbutanoyl)dihydrolipoyllysine. (S)-2-Methylbutanoyl-CoA + Enzyme N6-(dihydrolipoyl)lysine <=> CoA + [Dihydrolipoyllysine-residue (2-methylpropanoyl)transferase] S-(2-methylbutanoyl)dihydrolipoyllysine (R03174, EC 2.3.1.168). Catalysed by 2-oxoisovalerate dehydrogenase E2 component (dihydrolipoyl transacylase): bkdB.
  Links Enzyme N6-(dihydrolipoyl)lysine + 3-Methylbutanoyl-CoA and [Dihydrolipoyllysine-residue (2-methylpropanoyl)transferase] S-(3-methylbutanoyl)dihydrolipoyllysine. 3-Methylbutanoyl-CoA + Enzyme N6-(dihydrolipoyl)lysine <=> CoA + [Dihydrolipoyllysine-residue (2-methylpropanoyl)transferase] S-(3-methylbutanoyl)dihydrolipoyllysine (R04097, EC 2.3.1.168). Catalysed by 2-oxoisovalerate dehydrogenase E2 component (dihydrolipoyl transacylase): bkdB.
  2-Oxoglutarate + Thiamin diphosphate => 3-Carboxy-1-hydroxypropyl-ThPP. 2-Oxoglutarate + Thiamin diphosphate <=> 3-Carboxy-1-hydroxypropyl-ThPP + CO2 (R00621, EC 1.2.4.2). Catalysed by 2-oxoglutarate dehydrogenase E1 component: sucA (SFHH103_03159).
  3-Carboxy-1-hydroxypropyl-ThPP + Enzyme N6-(lipoyl)lysine <=> [Dihydrolipoyllysine-residue succinyltransferase] S-succinyldihydrolipoyllysine + Thiamin diphosphate (R03316, EC 1.2.4.2). Catalysed by 2-oxoglutarate dehydrogenase E1 component: sucA.
  Links Thiamin diphosphate + 3-Methyl-2-oxobutanoic acid and 2-Methyl-1-hydroxypropyl-ThPP. 3-Methyl-2-oxobutanoic acid + Thiamin diphosphate <=> 2-Methyl-1-hydroxypropyl-ThPP + CO2 (R07599, EC 1.2.4.4). Catalysed by 2-oxoisovalerate dehydrogenase E1 component subunit alpha: bkdA1 (SFHH103_02998); 2-oxoisovalerate dehydrogenase E1 component subunit beta: SFHH103_02999; 2-oxoisovalerate dehydrogenase E1 component: pdh (SFHH103_06013).
  Links 2-Methyl-1-hydroxypropyl-ThPP + Enzyme N6-(lipoyl)lysine and Thiamin diphosphate + [Dihydrolipoyllysine-residue (2-methylpropanoyl)transferase] S-(2-methylpropanoyl)dihydrolipoyllysine. 2-Methyl-1-hydroxypropyl-ThPP + Enzyme N6-(lipoyl)lysine <=> [Dihydrolipoyllysine-residue (2-methylpropanoyl)transferase] S-(2-methylpropanoyl)dihydrolipoyllysine + Thiamin diphosphate (R07600, EC 1.2.4.4). Catalysed by 2-oxoisovalerate dehydrogenase E1 component subunit alpha: bkdA1; 2-oxoisovalerate dehydrogenase E1 component subunit beta: SFHH103_02999; 2-oxoisovalerate dehydrogenase E1 component: pdh.
  Links Thiamin diphosphate + 4-Methyl-2-oxopentanoate and 3-Methyl-1-hydroxybutyl-ThPP. 4-Methyl-2-oxopentanoate + Thiamin diphosphate <=> 3-Methyl-1-hydroxybutyl-ThPP + CO2 (R07601, EC 1.2.4.4). Catalysed by 2-oxoisovalerate dehydrogenase E1 component subunit alpha: bkdA1; 2-oxoisovalerate dehydrogenase E1 component subunit beta: SFHH103_02999; 2-oxoisovalerate dehydrogenase E1 component: pdh.
  Links 3-Methyl-1-hydroxybutyl-ThPP + Enzyme N6-(lipoyl)lysine and Thiamin diphosphate + [Dihydrolipoyllysine-residue (2-methylpropanoyl)transferase] S-(3-methylbutanoyl)dihydrolipoyllysine. 3-Methyl-1-hydroxybutyl-ThPP + Enzyme N6-(lipoyl)lysine <=> [Dihydrolipoyllysine-residue (2-methylpropanoyl)transferase] S-(3-methylbutanoyl)dihydrolipoyllysine + Thiamin diphosphate (R07602, EC 1.2.4.4). Catalysed by 2-oxoisovalerate dehydrogenase E1 component subunit alpha: bkdA1; 2-oxoisovalerate dehydrogenase E1 component subunit beta: SFHH103_02999; 2-oxoisovalerate dehydrogenase E1 component: pdh.
  Links Thiamin diphosphate + (S)-3-Methyl-2-oxopentanoic acid and 2-Methyl-1-hydroxybutyl-ThPP. (S)-3-Methyl-2-oxopentanoic acid + Thiamin diphosphate <=> 2-Methyl-1-hydroxybutyl-ThPP + CO2 (R07603, EC 1.2.4.4). Catalysed by 2-oxoisovalerate dehydrogenase E1 component subunit alpha: bkdA1; 2-oxoisovalerate dehydrogenase E1 component subunit beta: SFHH103_02999; 2-oxoisovalerate dehydrogenase E1 component: pdh.
  Links 2-Methyl-1-hydroxybutyl-ThPP + Enzyme N6-(lipoyl)lysine and Thiamin diphosphate + [Dihydrolipoyllysine-residue (2-methylpropanoyl)transferase] S-(2-methylbutanoyl)dihydrolipoyllysine. 2-Methyl-1-hydroxybutyl-ThPP + Enzyme N6-(lipoyl)lysine <=> [Dihydrolipoyllysine-residue (2-methylpropanoyl)transferase] S-(2-methylbutanoyl)dihydrolipoyllysine + Thiamin diphosphate (R07604, EC 1.2.4.4). Catalysed by 2-oxoisovalerate dehydrogenase E1 component subunit alpha: bkdA1; 2-oxoisovalerate dehydrogenase E1 component subunit beta: SFHH103_02999; 2-oxoisovalerate dehydrogenase E1 component: pdh.
  [Dihydrolipoyllysine-residue succinyltransferase] S-glutaryldihydrolipoyllysine => Enzyme N6-(dihydrolipoyl)lysine + Glutaryl-CoA. Glutaryl-CoA + Enzyme N6-(dihydrolipoyl)lysine <=> CoA + [Dihydrolipoyllysine-residue succinyltransferase] S-glutaryldihydrolipoyllysine (R02571, EC 2.3.1.61). Catalysed by 2-oxoglutarate dehydrogenase E2 component (dihydrolipoamide succinyltransferase): sucB (SFHH103_03158), sucB (SFHH103_06014).
  [Dihydrolipoyllysine-residue succinyltransferase] S-succinyldihydrolipoyllysine => Succinyl-CoA + Enzyme N6-(dihydrolipoyl)lysine. Succinyl-CoA + Enzyme N6-(dihydrolipoyl)lysine <=> CoA + [Dihydrolipoyllysine-residue succinyltransferase] S-succinyldihydrolipoyllysine (R02570, EC 2.3.1.61). Catalysed by 2-oxoglutarate dehydrogenase E2 component (dihydrolipoamide succinyltransferase): sucB.

[Compounds on the reference map, across all species]
CO2; Ammonia; Pyruvate; Acetyl-CoA; 2-Oxoglutarate; Glycine; Thiamin diphosphate; Succinyl-CoA; Tetrahydrofolate; 3-Methyl-2-oxobutanoic acid; 5,10-Methylenetetrahydrofolate; 4-Methyl-2-oxopentanoate; 2-Oxoadipate; Glutaryl-CoA; 2-Methylpropanoyl-CoA; (S)-3-Methyl-2-oxopentanoic acid; [Protein]-S8-aminomethyldihydrolipoyllysine; Octanoyl-CoA; Lipoylprotein; Dihydrolipoate; 3-Methylbutanoyl-CoA; Dihydrolipoylprotein; 2-(alpha-Hydroxyethyl)thiamine diphosphate; 3-Carboxy-1-hydroxypropyl-ThPP; Octanoyl-[acp]; [Dihydrolipoyllysine-residue succinyltransferase] S-glutaryldihydrolipoyllysine; Octanoic acid; Enzyme N6-(lipoyl)lysine; Enzyme N6-(dihydrolipoyl)lysine; 3-Methyl-1-hydroxybutyl-ThPP; [Dihydrolipoyllysine-residue (2-methylpropanoyl)transferase] S-(3-methylbutanoyl)dihydrolipoyllysine; 2-Methyl-1-hydroxypropyl-ThPP; [Dihydrolipoyllysine-residue (2-methylpropanoyl)transferase] S-(2-methylpropanoyl)dihydrolipoyllysine; 2-Methyl-1-hydroxybutyl-ThPP; [Dihydrolipoyllysine-residue (2-methylpropanoyl)transferase] S-(2-methylbutanoyl)dihydrolipoyllysine; (S)-2-Methylbutanoyl-CoA; Lipoyl-AMP; (R)-Lipoate; [Dihydrolipoyllysine-residue succinyltransferase] S-succinyldihydrolipoyllysine; [Dihydrolipoyllysine-residue acetyltransferase] S-acetyldihydrolipoyllysine; [Glycine cleavage system H]-N6-octanoyl-L-lysine; [Lipoyl-carrier protein E2]-N6-octanoyl-L-lysine; Dihydrolipoyl-AMP; 4-Carboxy-1-hydroxybutyryl-ThPP

[Modules complete in this genome]
  Glycine cleavage system (M00621)
  Pyruvate oxidation, pyruvate => acetyl-CoA (M00307)
  Lipoic acid biosynthesis, plants and bacteria, octanoyl-ACP => dihydrolipoyl-E2/H (M00881)

[Related pathways]
  Citrate cycle (TCA cycle); Fatty acid biosynthesis; Glycine, serine and threonine metabolism; Valine, leucine and isoleucine degradation; Lysine degradation; Pyruvate metabolism
